EMBL GEMs Thioploca ingrica: Membrane Metabolism
Organism: Thioploca ingrica
10 reactions and 2 genes.
The model file names no subsystems; reactions are grouped by the subsystem or pathway that their identifiers have in BiGG, VMH, KEGG or MetaCyc, so a group may be only a fragment of its pathway.

1. FASm220
   3 H+ + (S)-Methylmalonyl-CoA + 2 NADPH + Arachidic acid → CO2 + CoA + H2O + 2 NADP+ + Methyl behenic acid  (cytosol)
   Genes: WP_045475470.1

2. FASm240
   3 H+ + (S)-Methylmalonyl-CoA + 2 NADPH + Methyl behenic acid → CO2 + CoA + H2O + 2 NADP+ + Dimethyl lignoceric acid  (cytosol)
   Genes: WP_045475470.1

3. FASm260
   3 H+ + (S)-Methylmalonyl-CoA + 2 NADPH + Dimethyl lignoceric acid → CO2 + CoA + H2O + 2 NADP+ + Tri-methyl hexacosanoate  (cytosol)
   Genes: WP_045475470.1

4. FASm280
   3 H+ + (S)-Methylmalonyl-CoA + 2 NADPH + Tri-methyl hexacosanoate → CO2 + CoA + H2O + 2 NADP+ + Tetra-methyl octacosanoate  (cytosol)
   Genes: WP_045475470.1

5. PDIMAS
   2 H+ + 2 Tetra-methyl octacosanoate + Phthiocerol A → 2 H2O + Phthiocerol dimycocerosate A (Mtb)  (cytosol)

6. GGLUCT2
   5 L Glutamyl L alanine → L-Alanine + 5-Oxoproline  (cytosol)

7. PREPTHS
   14 H+ + 2 Malonyl-CoA + 2 (S)-Methylmalonyl-CoA + 10 NADPH + Eicosanoyl-ACP (n-C20:0) → 2 CO2 + 4 CoA + 5 H2O + 10 NADP+ + Phthiocerol precursor bound ACP  (cytosol)
   Genes: WP_045475470.1 and WP_052491960.1

8. PREPHACPH
   H2O + Phthiocerol precursor bound ACP → Acyl carrier protein + H+ + Phthiocerol precursor  (cytosol)

9. PHTHDLS
   H+ + Phthiocerol precursor → CO2 + Phthiodolone  (cytosol)

10. PHTHS
   S-Adenosyl-L-methionine + NADPH + Phthiodolone → S-Adenosyl-L-homocysteine + NADP+ + Phthiocerol A  (cytosol)